One subsystem of AGORA2 Weissella viridescens DSM 20410, a genome-scale metabolic model of Weissella viridescens DSM 20410, version 2.01: 9 reactions and 10 genes.

reaction | equation | compartment | EC | gene rule | PMID
adenylsuccinate lyase | N6-(1,2-Dicarboxyethyl)-AMP <-> AMP + Fumarate | cytosol | 4.3.2.2 | IV50_RS02290 | -
adenylosuccinate lyase | (S)-2-[5-Amino-1-(5-phospho-D-ribosyl)imidazole-4-carboxamido]succinate <-> 5-Amino-1-(5-Phospho-D-ribosyl)imidazole-4-carboxamide + Fumarate | cytosol | 4.3.2.2 | IV50_RS02290 | -
Phosphoribosylaminoimidazolecarboxamide Formyltransferase | 10-Formyltetrahydrofolate + 5-Amino-1-(5-Phospho-D-ribosyl)imidazole-4-carboxamide <-> 5-Formamido-1-(5-phospho-D-ribosyl)imidazole-4-carboxamide + 5,6,7,8-Tetrahydrofolate | cytosol | 2.1.2.3 | IV50_RS00500 and IV50_RS00500 | -
IMP Cyclohydrolase | H2O + IMP <-> 5-Formamido-1-(5-phospho-D-ribosyl)imidazole-4-carboxamide | cytosol | 2.1.2.3, 3.5.4.10 | IV50_RS00500 and IV50_RS00500 | -
phosphoribosylglycinamide formyltransferase, irreversible | 10-Formyltetrahydrofolate + N1-(5-Phospho-D-ribosyl)glycinamide -> N2-Formyl-N1-(5-phospho-D-ribosyl)glycinamide + H+ + 5,6,7,8-Tetrahydrofolate | cytosol | 2.1.2.2 | IV50_RS00495 | -
Phosphoribosylformylglycinamidine Synthase | ATP + N2-Formyl-N1-(5-phospho-D-ribosyl)glycinamide + L-glutamine + H2O -> ADP + 2-(Formamido)-N1-(5-phospho-D-ribosyl)acetamidine + L-glutamate + H+ + phosphate | cytosol | 6.3.5.3 | IV50_RS00470 and IV50_RS00475 and IV50_RS00480 | -
phosphoribosylaminoimidazole synthase | ATP + 2-(Formamido)-N1-(5-phospho-D-ribosyl)acetamidine -> ADP + 5-amino-1-(5-phospho-D-ribosyl)imidazole + 2 H+ + phosphate | cytosol | 6.3.3.1 | IV50_RS00490 | -
Phosphoribosylaminoimidazole carboxylase | 5-amino-1-(5-phospho-D-ribosyl)imidazole + ATP + Bicarbonate -> 5-amino-1-(5-phospho-D-ribosyl)imidazole-4-carboxylate + ADP + H+ + phosphate | cytosol | 4.1.1.21 | IV50_RS00455 and IV50_RS00460 | -
phosphoribosylaminoimidazolesuccinocarboxamide synthase | 5-amino-1-(5-phospho-D-ribosyl)imidazole-4-carboxylate + L-aspartate + ATP -> (S)-2-[5-Amino-1-(5-phospho-D-ribosyl)imidazole-4-carboxamido]succinate + ADP + H+ + phosphate | cytosol | 6.3.2.6 | IV50_RS00465 | -

Genes: IV50_RS02290, IV50_RS00500, IV50_RS00455, IV50_RS00460, IV50_RS00495, IV50_RS00490, IV50_RS00465, IV50_RS00470, IV50_RS00475, IV50_RS00480

Subsystem: Purine synthesis